# Chemical carcinogenesis - reactive oxygen species - Bos javanicus (banteng)
KEGG pathway bjv05208
Organism: Bos javanicus (banteng) (Eukaryotes > Animals > Mammals > Artiodactyla)
Genes are placed on KEGG's reference pathway by orthology. The organism may not use every step.
Only part of this genome's gene assignments is listed here.
Class: Human Diseases > Cancer: overview

Interactions and regulation (reference wiring, genes placed by orthology):
- Key: -> activation, -| inhibition, => induced expression, =| repressed expression, --- binding, -+- dissociation, ..> indirect effect, -/- lost interaction, ... state change.
- Methanearsonous acid -| SDHC/133258534 [SDHC]; COX3 group (COX3, COX1, 133234369 [COX5A], 133235492 [COX5B], 133260159 [COX6C], 133243418 [COX7A], 133254424 [COX7A], 133241396 [COX8])
- Dimethylarsinous acid -| SDHC/133258534 [SDHC]
- Cadmium -| CYTB group (CYTB, 133260128 [CYC1], 133244656 [QCR6], 133251253 [QCR8], 133229064 [QCR9])
- Cadmium =| SOD1/133259330 [SOD1] (indirect effect)
- DDT -| SOD1/133259330 [SOD1] (indirect effect)
- Lead -| SOD1/133259330 [SOD1]; CAT
- Benzo[a]pyrene -> AHR
- AHR => 133234375 [CYP1A1]; 133256897 [CYP1B1]
- 2,3,7,8-Tetrachlorodibenzodioxin -> AHR
- 2,2',4,4'-Tetrabromodiphenyl ether => the complex of NOX4 + 133230095 [CYBA] (indirect effect)
- the complex of NOX4 + 133230095 [CYBA] -> Superoxide
- 4-(N-Nitrosomethylamino)-1-(3-pyridyl)-1-butanone => the complex of 133230095 [CYBA] + NCF2 (indirect effect)
- the complex of 133230095 [CYBA] + NCF2 -> Superoxide
- EGF -> EGFR
- EGFR -> GRB2; PIK3R1 group (PIK3R1, PIK3R3, PIK3R2, PIK3CD, PIK3CA, PIK3CB)
- GRB2 -> SOS2/SOS1
- SOS2/SOS1 -> KRAS/NRAS
- KRAS/NRAS -> BRAF/RAF1/ARAF; MAPK14 group (MAPK14, MAPK13, MAPK12, MAPK11)
- BRAF/RAF1/ARAF -> MAP2K1/MAP2K2 (phosphorylation)
- MAP2K1/MAP2K2 -> MAPK1/MAPK3 (phosphorylation)
- MAPK1/MAPK3 -> JUN/FOS
- MAPK14 group -> JUN/FOS
- PIK3R1 group -> Phosphatidylinositol-3,4,5-trisphosphate
- Phosphatidylinositol-3,4,5-trisphosphate -| PTEN (dephosphorylation)
- Phosphatidylinositol-3,4,5-trisphosphate -> AKT3/AKT2/AKT1; PDPK1
- AKT3/AKT2/AKT1 -| FOXO3; BAD (phosphorylation)
- PDPK1 -> AKT3/AKT2/AKT1 (phosphorylation)
- HGF -> MET
- MET -> PIK3R1 group; GRB2
- Benzo[a]pyrene => the complex of 133230095 [CYBA] + NCF2 (indirect effect)
- Reactive oxygen species -| PTEN; PTPN1; PTPRJ/PTPN11
- Reactive oxygen species -> MAP3K5; CHUK/IKBKB/IKBKG; PLD2/PLD1; MAP3K14; HIF1A
- MAP3K5 -> MAP2K4/MAP2K7; MAPK14 group
- MAP2K4/MAP2K7 -> MAPK8/MAPK10/MAPK9 (phosphorylation)
- MAPK8/MAPK10/MAPK9 -> JUN/FOS
- PTPN1 -| MET (dephosphorylation)
- PTPRJ/PTPN11 -| PTK2
- CHUK/IKBKB/IKBKG phosphorylates NFKBIA
- MAP3K14 -> RELA/NFKB1
- NFE2L2 => NQO1; HMOX1; AKR1A1

Genes:
- AKR1A1 (133245149): alcohol dehydrogenase (NADP+) [K00002; EC 1.1.1.2]
- SDHC (133237994): succinate dehydrogenase (ubiquinone) cytochrome b560 subunit [K00236]
- 133258534: succinate dehydrogenase (ubiquinone) cytochrome b560 subunit [K00236]
- NQO1 (133230375): NAD(P)H dehydrogenase (quinone) [K00355; EC 1.6.5.2]
- CYTB (7901819): ubiquinol-cytochrome c reductase cytochrome b subunit [K00412]
- 133260128: ubiquinol-cytochrome c reductase cytochrome c1 subunit [K00413]
- 133244656: ubiquinol-cytochrome c reductase subunit 6 [K00416]
- 133251253: ubiquinol-cytochrome c reductase subunit 8 [K00418]
- 133229064: ubiquinol-cytochrome c reductase subunit 9 [K00419]
- HMOX1 (133247885): heme oxygenase 1 [K00510; EC 1.14.14.18]
- PIK3CD (133227815): phosphatidylinositol-4,5-bisphosphate 3-kinase catalytic subunit alpha/beta/delta [K00922; EC 2.7.1.153]
- PIK3CA (133246704): phosphatidylinositol-4,5-bisphosphate 3-kinase catalytic subunit alpha/beta/delta [K00922; EC 2.7.1.153]
- PIK3CB (133249688): phosphatidylinositol-4,5-bisphosphate 3-kinase catalytic subunit alpha/beta/delta [K00922; EC 2.7.1.153]
- PTEN (133239127): phosphatidylinositol-3,4,5-trisphosphate 3-phosphatase and dual-specificity protein phosphatase PTEN [K01110; EC 3.1.3.16, 3.1.3.48, 3.1.3.67]
- PLD2 (133232011): phospholipase D1/2 [K01115; EC 3.1.4.4]
- PLD1 (133247275): phospholipase D1/2 [K01115; EC 3.1.4.4]
- EPHX1 (133227640): microsomal epoxide hydrolase [K01253; EC 3.3.2.9]
- ATP8 (7901811): F-type H+-transporting ATPase subunit 8 [K02125]
- ATP6 (7901812): F-type H+-transporting ATPase subunit a [K02126]
- 133231026: F-type H+-transporting ATPase subunit b [K02127]
- ATP5PB (133244112): F-type H+-transporting ATPase subunit b [K02127]
- ATP5MC1 (133232272): F-type H+-transporting ATPase subunit c [K02128]
- ATP5MC2 (133247291): F-type H+-transporting ATPase subunit c [K02128]
- 133247501: F-type H+-transporting ATPase subunit c [K02128]
- ATP5MC3 (133258345): F-type H+-transporting ATPase subunit c [K02128]
- ATP5F1A (133237695): F-type H+-transporting ATPase subunit alpha [K02132]
- 133247622: F-type H+-transporting ATPase subunit alpha [K02132]
- ATP5F1B (133247689): F-type H+-transporting ATPase subunit beta [K02133; EC 7.1.2.2]
- ATP5F1D (133251196): F-type H+-transporting ATPase subunit delta [K02134]
- ATP5F1E (133259471): F-type H+-transporting ATPase subunit epsilon [K02135]
- ATP5F1C (133258968): F-type H+-transporting ATPase subunit gamma [K02136]
- ATP5PO (133241157): F-type H+-transporting ATPase subunit O [K02137]
- ATP5PD (133232893): F-type H+-transporting ATPase subunit d [K02138]
- BAD (133241390): Bcl-2-antagonist of cell death [K02158]
- COX1 (7901809): cytochrome c oxidase subunit 1 [K02256; EC 7.1.1.9]
- COX3 (7901813): cytochrome c oxidase subunit 3 [K02262]
- 133234369: cytochrome c oxidase subunit 5a [K02264]
- 133235492: cytochrome c oxidase subunit 5b [K02265]
- 133260159: cytochrome c oxidase subunit 6c [K02268]
- 133243418: cytochrome c oxidase subunit 7A2, mitochondrial [K02270]
- 133254424: cytochrome c oxidase subunit 7A2, mitochondrial-like [K02270]
- 133241396: cytochrome c oxidase subunit 8 [K02273]
- NFKB1 (133249306): nuclear factor NF-kappa-B p105 subunit [K02580]
- PIK3R1 (133233505): phosphoinositide-3-kinase regulatory subunit alpha/beta/delta [K02649]
- PIK3R3 (133244661): phosphoinositide-3-kinase regulatory subunit alpha/beta/delta [K02649]
- PIK3R2 (133250392): phosphoinositide-3-kinase regulatory subunit alpha/beta/delta [K02649]
- SOS2 (133255258): son of sevenless [K03099]
- SOS1 (133256909): son of sevenless [K03099]
- CAT (133226957): catalase [K03781; EC 1.11.1.6]
- ND1 (7901820): NADH-ubiquinone oxidoreductase chain 1 [K03878; EC 7.1.1.2]
- ND3 (7901814): NADH-ubiquinone oxidoreductase chain 3 [K03880; EC 7.1.1.2]
- ND4 (7901816): NADH-ubiquinone oxidoreductase chain 4 [K03881; EC 7.1.1.2]
- ND4L (7901815): NADH-ubiquinone oxidoreductase chain 4L [K03882; EC 7.1.1.2]
- ND6 (7901818): NADH-ubiquinone oxidoreductase chain 6 [K03884; EC 7.1.1.2]
- NDUFS1 (133227662): NADH dehydrogenase (ubiquinone) Fe-S protein 1 [K03934; EC 7.1.1.2]
- NDUFS5 (133244799): NADH dehydrogenase (ubiquinone) Fe-S protein 5 [K03938]
- NDUFS6 (133233789): NADH dehydrogenase (ubiquinone) Fe-S protein 6 [K03939]
- NDUFS8 (133241556): NADH dehydrogenase (ubiquinone) Fe-S protein 8 [K03941; EC 7.1.1.2]
- NDUFV1 (133241546): NADH dehydrogenase (ubiquinone) flavoprotein 1 [K03942; EC 7.1.1.2]
- NDUFV2 (133237645): NADH dehydrogenase (ubiquinone) flavoprotein 2 [K03943; EC 7.1.1.2]
- 133249858: NADH dehydrogenase (ubiquinone) flavoprotein 2 [K03943; EC 7.1.1.2]
- NDUFA2 (133251368): NADH dehydrogenase (ubiquinone) 1 alpha subcomplex subunit 2 [K03946]
- 133252830: NADH dehydrogenase (ubiquinone) 1 alpha subcomplex subunit 2 [K03946]
- 133248622: NADH dehydrogenase (ubiquinone) 1 alpha subcomplex subunit 3 [K03947]
- NDUFA5 (133246359): NADH dehydrogenase (ubiquinone) 1 alpha subcomplex subunit 5 [K03949]
- NDUFA8 (133257499): NADH dehydrogenase (ubiquinone) 1 alpha subcomplex subunit 8 [K03952]
- NDUFA9 (133248283): NADH dehydrogenase (ubiquinone) 1 alpha subcomplex subunit 9 [K03953]
- 133235372: NADH dehydrogenase (ubiquinone) 1 alpha/beta subcomplex 1, acyl-carrier protein [K03955]
- NDUFAB1 (133238392): NADH dehydrogenase (ubiquinone) 1 alpha/beta subcomplex 1, acyl-carrier protein [K03955]
- NDUFB2 (133246506): NADH dehydrogenase (ubiquinone) 1 beta subcomplex subunit 2 [K03958]
- 133259419: NADH dehydrogenase (ubiquinone) 1 beta subcomplex subunit 2 [K03958]
- 133251279: NADH dehydrogenase (ubiquinone) 1 beta subcomplex subunit 3 [K03959]
- NDUFB5 (133246699): NADH dehydrogenase (ubiquinone) 1 beta subcomplex subunit 5 [K03961]
- NDUFB8 (133239292): NADH dehydrogenase (ubiquinone) 1 beta subcomplex subunit 8 [K03964]
- 133243428: NADH dehydrogenase (ubiquinone) 1 beta subcomplex subunit 8 [K03964]
- NDUFB10 (133238101): NADH dehydrogenase (ubiquinone) 1 beta subcomplex subunit 10 [K03966]
- NDUFC2 (133241082): NADH dehydrogenase (ubiquinone) 1 subunit C2 [K03968]
- EGF (133249260): epidermal growth factor [K04357]
- EGFR (133234980): epidermal growth factor receptor [K04361; EC 2.7.10.1]
- GRB2 (133232885): growth factor receptor-bound protein 2 [K04364]
- BRAF (133246503): B-Raf proto-oncogene serine/threonine-protein kinase [K04365; EC 2.7.11.1]
- RAF1 (133235543): RAF proto-oncogene serine/threonine-protein kinase [K04366; EC 2.7.11.1]
- MAP2K1 (133255661): mitogen-activated protein kinase kinase 1 [K04368; EC 2.7.12.2]
- MAP2K2 (133250870): mitogen-activated protein kinase kinase 2 [K04369; EC 2.7.12.2]
- MAPK1 (133229177): mitogen-activated protein kinase 1/3 [K04371; EC 2.7.11.24]
- MAPK3 (133238450): mitogen-activated protein kinase 1/3 [K04371; EC 2.7.11.24]
- FOS (133254987): proto-oncogene protein c-fos [K04379]
- MAP3K5 (133254071): mitogen-activated protein kinase kinase kinase 5 [K04426; EC 2.7.11.25]
- MAP2K4 (133232110): mitogen-activated protein kinase kinase 4 [K04430; EC 2.7.12.2]
- MAP2K7 (133250747): mitogen-activated protein kinase kinase 7 [K04431; EC 2.7.12.2]
- MAPK8 (133240572): mitogen-activated protein kinase 8/9/10 (c-Jun N-terminal kinase) [K04440; EC 2.7.11.24]
- MAPK10 (133249809): mitogen-activated protein kinase 8/9/10 (c-Jun N-terminal kinase) [K04440; EC 2.7.11.24]
- MAPK9 (133250268): mitogen-activated protein kinase 8/9/10 (c-Jun N-terminal kinase) [K04440; EC 2.7.11.24]
- MAPK14 (133236154): p38 MAP kinase [K04441; EC 2.7.11.24]
- MAPK13 (133236156): p38 MAP kinase [K04441; EC 2.7.11.24]
- MAPK12 (133248575): p38 MAP kinase [K04441; EC 2.7.11.24]
- MAPK11 (133248576): p38 MAP kinase [K04441; EC 2.7.11.24]
- JUN (133244514): transcription factor AP-1 [K04448]
- AKT3 (133227689): RAC serine/threonine-protein kinase [K04456; EC 2.7.11.1]
- AKT2 (133230605): RAC serine/threonine-protein kinase [K04456; EC 2.7.11.1]
- AKT1 (133234666): RAC serine/threonine-protein kinase [K04456; EC 2.7.11.1]
- MAP3K14 (133232574): mitogen-activated protein kinase kinase kinase 14 [K04466; EC 2.7.11.25]
- CHUK (133239280): inhibitor of nuclear factor kappa-B kinase subunit alpha [K04467; EC 2.7.11.10]
- SOD2 (133254250): superoxide dismutase, Fe-Mn family [K04564; EC 1.15.1.1]
- SOD1 (133247155): superoxide dismutase, Cu-Zn family [K04565; EC 1.15.1.1]
- 133259330: superoxide dismutase, Cu-Zn family [K04565; EC 1.15.1.1]
- NFKBIA (133233948): NF-kappa-B inhibitor alpha [K04734]
- RELA (133241457): transcription factor p65 [K04735]
- MET (133246088): proto-oncogene tyrosine-protein kinase Met [K05099; EC 2.7.10.1]
- HGF (133245981): hepatocyte growth factor [K05460]
- NFE2L2 (133258097): nuclear factor erythroid 2-related factor 2 [K05638]
- PTPN1 (133259893): tyrosine-protein phosphatase non-receptor type 1 [K05696; EC 3.1.3.48]
- PTPRJ (133227078): receptor-type tyrosine-protein phosphatase eta [K05698; EC 3.1.3.48]
- PTK2 (133260283): focal adhesion kinase 1 [K05725; EC 2.7.10.2]
- VDAC1 (133251267): voltage-dependent anion channel protein 1 [K05862]
- SLC25A31 (133228630): solute carrier family 25 (mitochondrial adenine nucleotide translocator), member 4/5/6/31 [K05863]
- SLC25A4 (133239883): solute carrier family 25 (mitochondrial adenine nucleotide translocator), member 4/5/6/31 [K05863]
- SLC25A6 (133242189): solute carrier family 25 (mitochondrial adenine nucleotide translocator), member 4/5/6/31 [K05863]
- SLC25A5 (133242390): solute carrier family 25 (mitochondrial adenine nucleotide translocator), member 4/5/6/31 [K05863]
- PRKCD (133235316): novel protein kinase C delta type [K06068; EC 2.7.11.13]
- PDPK1 (133238131): 3-phosphoinositide dependent protein kinase-1 [K06276; EC 2.7.11.1]
- ABL1 (133257649): abelson tyrosine-protein kinase 1 [K06619; EC 2.7.10.2]
- IKBKB (133240049): inhibitor of nuclear factor kappa-B kinase subunit beta [K07209; EC 2.7.11.10]
- IKBKG (133242832): inhibitor of nuclear factor kappa-B kinase subunit gamma [K07210]
- PTPN11 (133228911): tyrosine-protein phosphatase non-receptor type 11 [K07293; EC 3.1.3.48]
- 133234375: cytochrome P450 family 1 subfamily A1 [K07408; EC 1.14.14.1]
- 133234373: cytochrome P450 family 1 subfamily A2 [K07409; EC 1.14.14.1]
- 133256897: cytochrome P450 family 1 subfamily B1 [K07410; EC 1.14.14.1]
- 133239610: cytochrome P450 family 2 subfamily E1 [K07415; EC 1.14.14.-]
- 133230623: cytochrome P450 family 2 subfamily F [K07416; EC 1.14.14.1]
- AS3MT (133239353): arsenite methyltransferase [K07755; EC 2.1.1.137]
- KRAS (133248006): GTPase KRas [K07827]
- NRAS (133243503): GTPase NRas [K07828]
- 133230095: cytochrome b-245, alpha polypeptide [K08009]
- NCF2 (133228082): neutrophil cytosolic factor 2 [K08010]
- HIF1A (133254799): hypoxia-inducible factor 1 alpha [K08268]
- EPHX2 (133252909): soluble epoxide hydrolase / lipid-phosphate phosphatase [K08726; EC 3.3.2.10, 3.1.3.76]
- ARAF (133243257): A-Raf proto-oncogene serine/threonine-protein kinase [K08845; EC 2.7.11.1]
- ABL2 (133228041): abelson tyrosine-protein kinase 2 [K08887; EC 2.7.10.2]
- AHR (133245909): aryl hydrocarbon receptor [K09093]
- ARNT (133241735): aryl hydrocarbon receptor nuclear translocator [K09097]
- FOXO3 (133253864): forkhead box protein O3 [K09408]
- NDUFB11 (133243247): NADH dehydrogenase (ubiquinone) 1 beta subcomplex subunit 11 [K11351]
- NDUFA12 (133247241): NADH dehydrogenase (ubiquinone) 1 alpha subcomplex subunit 12 [K11352]
- NDUFA13 (133250338): NADH dehydrogenase (ubiquinone) 1 alpha subcomplex subunit 13 [K11353]
- VDAC2 (133240651): voltage-dependent anion channel protein 2 [K15040]
- 133247860: voltage-dependent anion channel protein 2 [K15040]
- VDAC3 (133240053): voltage-dependent anion channel protein 3 [K15041]
- NOX4 (133241019): NADPH oxidase 4 [K21423; EC 1.6.3.-]
- EPHX3 (133250488): epoxide hydrolase 3 [K22368; EC 3.3.2.10]
- EPHX4 (133244290): epoxide hydrolase 4 [K22369; EC 3.3.-.-]
